Regulon: Seita.1G376200 targets
Species: Setaria italica
Database: PlantRegMap
Method: promoter scan with the factor's binding motif, no further support

Genes with the motif in their promoter (937):
Seita.6G221400, Seita.9G336600, Seita.5G244600, Seita.9G330100, Seita.1G300700, Seita.2G068300, Seita.9G043800, Seita.5G309400, Seita.3G369900, Seita.3G357900, Seita.1G266700, Seita.3G257700, Seita.1G271200, Seita.2G124400, Seita.1G181200, Seita.9G087400, Seita.3G156700, Seita.6G156600, Seita.3G309600, Seita.1G091700, Seita.1G199000, Seita.4G243100, Seita.5G395700, Seita.9G128400, Seita.1G199100,
Seita.4G274900, Seita.1G109100, Seita.8G159200, Seita.2G152800, Seita.5G108500, Seita.4G007000, Seita.8G043200, Seita.6G209800, Seita.9G137100, Seita.4G083200, Seita.5G385100, Seita.1G378600, Seita.4G282100, Seita.3G340700, Seita.2G189300, Seita.9G419500, Seita.3G391200, Seita.7G219600, Seita.9G139300, Seita.9G553000, Seita.2G174600, Seita.3G384800, Seita.9G513900, Seita.2G209600, Seita.8G014500,
Seita.6G051900, Seita.9G250400, Seita.5G123900, Seita.5G310800, Seita.8G202100, Seita.9G059100, Seita.4G082700, Seita.7G256400, Seita.3G323000, Seita.9G237900, Seita.9G021300, Seita.9G571500, Seita.9G153100, Seita.3G390300, Seita.4G242500, Seita.4G123100, Seita.5G187300, Seita.2G318900, Seita.5G139500, Seita.7G230900, Seita.1G013500, Seita.8G076500, Seita.3G228300, Seita.3G105600, Seita.9G258600,
Seita.2G304100, Seita.1G222900, Seita.1G305100, Seita.5G129500, Seita.9G084900, Seita.1G362600, Seita.1G164500, Seita.2G003400, Seita.7G251900, Seita.7G293200, Seita.6G156700, Seita.9G193600, Seita.7G051200, Seita.5G465400, Seita.4G012200, Seita.1G229400, Seita.1G070200, Seita.5G033300, Seita.9G066700, Seita.2G203000, Seita.4G267700, Seita.8G106600, Seita.6G018000, Seita.2G222200, Seita.6G128700,
Seita.3G312300, Seita.1G250100, Seita.6G240600, Seita.9G157400, Seita.2G150400, Seita.5G214700, Seita.1G113000, Seita.3G099500, Seita.4G220700, Seita.1G333000, Seita.7G163600, Seita.2G080900, Seita.2G345300, Seita.2G282400, Seita.9G292400, Seita.5G333800, Seita.7G106100, Seita.6G055900, Seita.4G145600, Seita.9G022500, Seita.7G066200, Seita.5G032200, Seita.3G376100, Seita.7G090100, Seita.1G372200,
Seita.8G211600, Seita.9G039100, Seita.1G207300, Seita.9G050400, Seita.4G067800, Seita.1G189500, Seita.5G339400, Seita.5G119800, Seita.2G027000, Seita.7G003900, Seita.9G091500, Seita.1G147800, Seita.6G154400, Seita.9G271600, Seita.6G167900, Seita.6G201500, Seita.9G006700, Seita.7G265800, Seita.1G179000, Seita.9G452000, Seita.3G227400, Seita.9G568400, Seita.9G458000, Seita.7G015400, Seita.8G081900,
Seita.2G162300, Seita.5G150200, Seita.1G323900, Seita.8G193600, Seita.7G063700, Seita.2G186400, Seita.2G111600, Seita.7G044000, Seita.6G185200, Seita.6G107900, Seita.3G351600, Seita.4G234100, Seita.1G330900, Seita.6G141400, Seita.3G360400, Seita.8G244900, Seita.1G159400, Seita.1G129600, Seita.3G277900, Seita.5G428500, Seita.4G001100, Seita.5G204600, Seita.9G122500, Seita.8G183600, Seita.1G034000,
Seita.1G371600, Seita.8G213600, Seita.1G079400, Seita.8G067100, Seita.6G007300, Seita.5G108700, Seita.5G221700, Seita.7G224100, Seita.2G341100, Seita.9G295400, Seita.6G151300, Seita.3G043900, Seita.8G181800, Seita.5G043300, Seita.3G111000, Seita.3G057700, Seita.4G197200, Seita.9G296500, Seita.2G254900, Seita.7G108500, Seita.8G093700, Seita.4G038700, Seita.3G022000, Seita.6G137600, Seita.6G119300,
Seita.2G077100, Seita.6G023200, Seita.2G216100, Seita.4G021300, Seita.5G190700, Seita.9G453100, Seita.9G131700, Seita.2G111400, Seita.3G232300, Seita.2G002700, Seita.8G042500, Seita.9G400900, Seita.1G335400, Seita.3G136800, Seita.5G150400, Seita.2G320700, Seita.8G040300, Seita.9G549500, Seita.4G268900, Seita.9G562700, Seita.3G337900, Seita.6G067500, Seita.9G374300, Seita.9G437800, Seita.2G392000,
Seita.4G185600, Seita.7G147500, Seita.4G011600, Seita.8G038100, Seita.1G176900, Seita.4G191000, Seita.9G322700, Seita.2G217100, Seita.1G108300, Seita.5G396600, Seita.5G266100, Seita.6G235200, Seita.8G161100, Seita.7G172000, Seita.1G015400, Seita.3G168800, Seita.6G065800, Seita.9G489900, Seita.8G158500, Seita.9G224200, Seita.3G322400, Seita.7G126300, Seita.1G032800, Seita.9G432500, Seita.6G119800,
Seita.5G263700, Seita.6G225100, Seita.9G207800, Seita.6G017600, Seita.4G223800, Seita.2G398400, Seita.9G202300, Seita.3G096900, Seita.2G137000, Seita.1G148000, Seita.1G249400, Seita.9G105800, Seita.3G318600, Seita.7G027400, Seita.9G365300, Seita.1G025200, Seita.9G305600, Seita.3G379000, Seita.2G097600, Seita.3G232400, Seita.8G036200, Seita.1G368700, Seita.5G382600, Seita.8G183500, Seita.4G179900,
Seita.7G137000, Seita.5G330100, Seita.3G275000, Seita.9G222100, Seita.3G224600, Seita.2G387000, Seita.4G202700, Seita.3G397200, Seita.3G315900, Seita.7G012400, Seita.3G053400, Seita.7G097100, Seita.5G383600, Seita.6G082000, Seita.1G329600, Seita.1G288300, Seita.4G120100, Seita.7G082500, Seita.2G356200, Seita.1G351300, Seita.9G176900, Seita.6G005800, Seita.1G059400, Seita.2G021900, Seita.7G199400,
Seita.9G389000, Seita.9G063500, Seita.4G058300, Seita.5G238600, Seita.9G525700, Seita.4G026200, Seita.2G046700, Seita.1G210200, Seita.9G178800, Seita.4G009600, Seita.9G484800, Seita.3G242200, Seita.9G087500, Seita.5G403000, Seita.3G283200, Seita.5G296800, Seita.8G074000, Seita.4G233000, Seita.2G305400, Seita.2G066800, Seita.6G240000, Seita.3G051500, Seita.7G017700, Seita.5G111300, Seita.1G005800,
Seita.5G114800, Seita.7G100300, Seita.8G149600, Seita.2G217700, Seita.2G246100, Seita.3G366000, Seita.6G236100, Seita.5G319800, Seita.7G015300, Seita.6G128100, Seita.4G214900, Seita.5G202500, Seita.9G508000, Seita.8G016500, Seita.9G557000, Seita.2G331300, Seita.1G228300, Seita.3G355300, Seita.1G152400, Seita.7G267900, Seita.2G334100, Seita.4G062000, Seita.5G185700, Seita.5G190900, Seita.4G091600,
Seita.8G006300, Seita.5G081000, Seita.5G193300, Seita.9G197100, Seita.2G225900, Seita.7G110800, Seita.8G244400, Seita.9G310400, Seita.4G084200, Seita.2G377200, Seita.5G065300, Seita.2G223300, Seita.4G039400, Seita.8G170200, Seita.1G307400, Seita.5G048500, Seita.7G108800, Seita.4G142500, Seita.1G376600, Seita.9G353300, Seita.8G042400, Seita.5G141400, Seita.9G381900, Seita.5G327800, Seita.5G202700,
Seita.8G112200, Seita.7G221600, Seita.5G254700, Seita.9G207900, Seita.2G321600, Seita.1G209000, Seita.9G030500, Seita.9G410800, Seita.2G343700, Seita.6G010900, Seita.J026600, Seita.7G293300, Seita.3G322500, Seita.9G157800, Seita.6G192900, Seita.8G011500, Seita.7G103800, Seita.3G281900, Seita.9G455200, Seita.1G345600, Seita.4G040200, Seita.9G010200, Seita.4G071000, Seita.4G070900, Seita.9G027800,
Seita.7G167800, Seita.1G207400, Seita.3G077800, Seita.9G432400, Seita.1G083600, Seita.2G381100, Seita.9G193000, Seita.2G051200, Seita.5G109100, Seita.2G174900, Seita.1G043500, Seita.1G237300, Seita.3G025700, Seita.3G347100, Seita.7G032400, Seita.2G063800, Seita.9G420200, Seita.5G273600, Seita.9G294600, Seita.1G305200, Seita.9G111900, Seita.9G196100, Seita.3G370900, Seita.5G108600, Seita.8G017600,
Seita.1G195000, Seita.8G108000, Seita.7G146700, Seita.9G073100, Seita.4G003600, Seita.1G323600, Seita.7G167300, Seita.9G068500, Seita.3G207800, Seita.5G150500, Seita.3G153400, Seita.5G032500, Seita.6G060500, Seita.5G395500, Seita.7G150700, Seita.3G205300, Seita.5G032400, Seita.2G421400, Seita.9G275900, Seita.2G138400, Seita.2G044600, Seita.9G022400, Seita.7G169300, Seita.6G101500, Seita.J002300,
Seita.6G194600, Seita.4G199700, Seita.6G051800, Seita.2G440200, Seita.9G220400, Seita.J031100, Seita.3G062800, Seita.7G220700, Seita.3G353100, Seita.5G141500, Seita.2G170300, Seita.1G300200, Seita.9G149900, Seita.2G052000, Seita.4G194900, Seita.1G275900, Seita.6G014100, Seita.5G266300, Seita.9G411700, Seita.2G439600, Seita.9G403200, Seita.3G355200, Seita.9G513000, Seita.9G489100, Seita.3G288200,
Seita.3G021700, Seita.3G375800, Seita.2G380900, Seita.9G491800, Seita.8G170400, Seita.1G330700, Seita.3G330300, Seita.5G265100, Seita.3G393300, Seita.3G169000, Seita.2G222000, Seita.8G164500, Seita.3G355700, Seita.7G045300, Seita.6G143100, Seita.5G102700, Seita.2G109400, Seita.5G110800, Seita.6G107700, Seita.3G322100, Seita.9G287900, Seita.8G194300, Seita.8G144500, Seita.9G396100, Seita.5G079600,
Seita.3G184200, Seita.8G199600, Seita.5G422600, Seita.5G200400, Seita.1G219300, Seita.4G232700, Seita.9G161200, Seita.5G322600, Seita.3G318700, Seita.1G372400, Seita.6G215000, Seita.3G123200, Seita.8G094000, Seita.6G042200, Seita.1G044400, Seita.5G112700, Seita.5G056800, Seita.4G240700, Seita.7G081500, Seita.8G138300, Seita.3G152900, Seita.6G139700, Seita.2G354300, Seita.4G078800, Seita.9G314900,
Seita.6G108100, Seita.9G280500, Seita.2G048200, Seita.9G442100, Seita.9G200500, Seita.7G294900, Seita.9G045900, Seita.9G401800, Seita.1G290800, Seita.9G153900, Seita.2G294300, Seita.3G302400, Seita.2G030200, Seita.1G170400, Seita.2G087300, Seita.4G031300, Seita.1G276000, Seita.2G163700, Seita.1G325100, Seita.2G267800, Seita.2G205600, Seita.6G176100, Seita.3G257000, Seita.2G408400, Seita.6G083800,
Seita.3G269800, Seita.8G194500, Seita.9G222500, Seita.3G056700, Seita.9G546900, Seita.7G285100, Seita.7G137700, Seita.5G091200, Seita.9G243100, Seita.8G208500, Seita.2G240800, Seita.3G109300, Seita.7G112300, Seita.6G001200, Seita.7G253800, Seita.6G123300, Seita.4G204000, Seita.3G063400, Seita.1G338800, Seita.9G321100, Seita.8G068700, Seita.8G215400, Seita.7G043000, Seita.3G222900, Seita.1G077000,
Seita.1G192700, Seita.7G075100, Seita.6G065900, Seita.9G023100, Seita.3G082200, Seita.5G026700, Seita.3G036300, Seita.6G212100, Seita.2G439700, Seita.2G396600, Seita.9G168300, Seita.5G328000, Seita.4G079900, Seita.6G045400, Seita.5G132400, Seita.1G264900, Seita.8G208000, Seita.3G388200, Seita.J001000, Seita.9G136400, Seita.9G159700, Seita.9G231600, Seita.3G330200, Seita.6G059800, Seita.9G090500,
Seita.5G209300, Seita.2G091400, Seita.9G286800, Seita.1G331100, Seita.8G195400, Seita.1G334500, Seita.3G305000, Seita.4G104400, Seita.2G055200, Seita.3G067500, Seita.8G123500, Seita.3G357800, Seita.6G253400, Seita.9G012200, Seita.6G093700, Seita.1G181300, Seita.1G003600, Seita.9G503500, Seita.7G276300, Seita.1G231400, Seita.9G326700, Seita.1G015100, Seita.2G389900, Seita.3G371600, Seita.3G091100,
Seita.7G157400, Seita.8G174700, Seita.7G236100, Seita.9G295300, Seita.4G058400, Seita.5G111400, Seita.5G084900, Seita.7G300200, Seita.1G307500, Seita.3G380800, Seita.9G059300, Seita.3G272000, Seita.2G152500, Seita.5G102300, Seita.2G318600, Seita.3G306200, Seita.7G286700, Seita.5G096000, Seita.5G193400, Seita.5G111900, Seita.2G196800, Seita.5G017300, Seita.8G074700, Seita.9G183100, Seita.3G085400,
Seita.2G045100, Seita.5G139400, Seita.6G231300, Seita.1G138600, Seita.9G238100, Seita.1G069200, Seita.7G188200, Seita.9G508100, Seita.2G215500, Seita.9G558900, Seita.3G110800, Seita.6G153000, Seita.4G242700, Seita.1G066100, Seita.2G138000, Seita.3G154900, Seita.6G139800, Seita.3G303000, Seita.5G226200, Seita.1G290600, Seita.2G421300, Seita.7G116100, Seita.1G081600, Seita.5G007800, Seita.2G235300,
Seita.5G232500, Seita.8G207300, Seita.2G258300, Seita.9G381600, Seita.9G187300, Seita.2G221700, Seita.4G279300, Seita.9G196000, Seita.4G054700, Seita.1G206500, Seita.9G056900, Seita.1G301500, Seita.9G436200, Seita.5G373200, Seita.7G169800, Seita.3G289900, Seita.3G155300, Seita.8G136700, Seita.3G405400, Seita.3G211900, Seita.9G341200, Seita.9G174400, Seita.2G321700, Seita.1G101800, Seita.3G146500,
Seita.3G156600, Seita.7G129300, Seita.6G126100, Seita.3G268200, Seita.2G235800, Seita.1G238000, Seita.2G355000, Seita.5G083200, Seita.6G185300, Seita.4G012100, Seita.8G039200, Seita.2G045200, Seita.3G246500, Seita.8G145700, Seita.9G062400, Seita.4G281700, Seita.7G076300, Seita.6G118000, Seita.3G154000, Seita.4G233500, Seita.5G115500, Seita.3G108400, Seita.7G303900, Seita.2G236900, Seita.8G100600,
Seita.2G186500, Seita.1G096200, Seita.8G095000, Seita.7G184700, Seita.5G219100, Seita.1G120500, Seita.7G163800, Seita.8G016900, Seita.2G303400, Seita.9G034100, Seita.3G260400, Seita.8G158900, Seita.3G112300, Seita.1G011800, Seita.1G234800, Seita.5G121700, Seita.2G217900, Seita.4G001800, Seita.3G077700, Seita.9G150100, Seita.3G294300, Seita.3G019100, Seita.2G439800, Seita.4G064000, Seita.3G061200,
Seita.3G388100, Seita.4G118800, Seita.4G242600, Seita.3G281000, Seita.J005700, Seita.7G193900, Seita.8G244500, Seita.2G358600, Seita.8G098100, Seita.5G175000, Seita.9G271900, Seita.4G252500, Seita.1G209900, Seita.8G095800, Seita.5G222100, Seita.7G080100, Seita.3G328600, Seita.6G125500, Seita.9G092900, Seita.3G356300, Seita.6G155800, Seita.6G121500, Seita.4G035100, Seita.7G163900, Seita.7G042500,
Seita.9G175500, Seita.9G119000, Seita.2G319400, Seita.3G116400, Seita.1G130600, Seita.7G029600, Seita.3G161900, Seita.6G049400, Seita.2G078100, Seita.4G265700, Seita.7G200200, Seita.3G332500, Seita.3G117900, Seita.3G053600, Seita.2G313800, Seita.2G331200, Seita.9G272800, Seita.3G170000, Seita.3G108300, Seita.8G067700, Seita.9G196200, Seita.4G030900, Seita.9G014900, Seita.9G233700, Seita.3G356700,
Seita.1G241100, Seita.5G263500, Seita.9G550800, Seita.9G516700, Seita.3G357400, Seita.2G344000, Seita.2G198200, Seita.8G143400, Seita.2G383400, Seita.3G251600, Seita.9G219900, Seita.1G193500, Seita.9G108900, Seita.7G226700, Seita.2G426300, Seita.5G199900, Seita.9G046600, Seita.5G359900, Seita.2G395100, Seita.1G373800, Seita.8G003400, Seita.9G047500, Seita.6G019400, Seita.1G119600, Seita.4G248200,
Seita.4G009300, Seita.2G131300, Seita.4G026500, Seita.8G083000, Seita.6G019300, Seita.2G225600, Seita.5G113000, Seita.5G041700, Seita.7G324100, Seita.6G078100, Seita.8G101200, Seita.5G111000, Seita.4G099400, Seita.5G166800, Seita.7G173800, Seita.2G037200, Seita.2G312600, Seita.6G214600, Seita.5G334500, Seita.7G129200, Seita.8G095900, Seita.1G046100, Seita.8G004100, Seita.5G441200, Seita.2G113500,
Seita.2G331700, Seita.9G432600, Seita.8G094800, Seita.2G118400, Seita.9G117800, Seita.2G101200, Seita.1G182400, Seita.1G132800, Seita.3G403000, Seita.6G251100, Seita.9G172100, Seita.1G216500, Seita.6G047400, Seita.7G205000, Seita.5G165200, Seita.9G349200, Seita.7G272600, Seita.2G321500, Seita.5G363200, Seita.7G280400, Seita.6G024700, Seita.1G012100, Seita.3G150900, Seita.4G148000, Seita.3G282000,
Seita.2G089100, Seita.3G246000, Seita.5G083800, Seita.8G053900, Seita.4G289300, Seita.6G023700, Seita.5G338400, Seita.2G418900, Seita.3G138800, Seita.8G137500, Seita.5G111100, Seita.5G216500, Seita.1G249300, Seita.2G044500, Seita.2G227700, Seita.4G174900, Seita.9G302600, Seita.8G036300, Seita.3G050100, Seita.9G105500, Seita.1G079300, Seita.5G253600, Seita.3G243500, Seita.4G038300, Seita.3G393000,
Seita.9G253700, Seita.1G364400, Seita.5G267000, Seita.7G141900, Seita.9G020000, Seita.6G023800, Seita.9G046500, Seita.9G278100, Seita.4G093700, Seita.3G227000, Seita.9G058200, Seita.3G105500, Seita.6G090800, Seita.9G243700, Seita.9G380300, Seita.1G029500, Seita.9G120000, Seita.4G271100, Seita.2G189200, Seita.2G240900, Seita.4G169300, Seita.9G547300, Seita.2G389400, Seita.7G291000, Seita.1G095800,
Seita.3G372000, Seita.7G020200, Seita.2G254700, Seita.8G193700, Seita.2G096000, Seita.5G311100, Seita.6G225000, Seita.5G247000, Seita.9G519600, Seita.7G237000, Seita.5G270500, Seita.7G108700
